Hydrogen sulfide biosynthesis in Arcobacter arenosus

Class: Sulfur metabolism. Proteins placed by automatic annotation (unreviewed entries).

Sub-pathway: sulfite from sulfate
Step 1 of 3: sulfate adenylyltransferase (EC 2.7.7.4). Genes: cysN (FDK22_04640, A0A5R8Y1P0)
  sulfate + ATP + H(+) = adenosine 5'-phosphosulfate + diphosphate [RHEA:18133]
